# Cytoskeleton organisation > microtubular network > microtubule Tubulin heterodimer formation > Augmin gamma-Tubulin Ring Complex recruiting complex > accessory component EDE1

Organism: Ceratophyllum demersum
Source: MapMan bin assignment (PLAZA 5.0)

Genes assigned to this bin (1):
- CDE06G1215

Identifier: 20.1.2.2.9
Parent bin: Cytoskeleton organisation > microtubular network > microtubule Tubulin heterodimer formation > Augmin gamma-Tubulin Ring Complex recruiting complex
